Organism: Motilimonas pumila. Proteins placed by automatic annotation (unreviewed entries).

Member: UDP-N-acetylglucosamine diphosphorylase (EC 2.7.7.23); glucosamine-1-phosphate N-acetyltransferase (EC 2.3.1.157). Genes: glmU (D1Z90_11220, A0A418YE95)
  N-acetyl-alpha-D-glucosamine 1-phosphate + UTP + H(+) = UDP-N-acetyl-alpha-D-glucosamine + diphosphate [RHEA:13509]
  alpha-D-glucosamine 1-phosphate + acetyl-CoA = N-acetyl-alpha-D-glucosamine 1-phosphate + CoA + H(+) [RHEA:13725]
Member: UDP-3-O-(3-hydroxymyristoyl)glucosamine N-acyltransferase (EC 2.3.1.191). Genes: lpxD (D1Z90_06820, A0A418YGT3)
  a UDP-3-O-[(3R)-3-hydroxyacyl]-alpha-D-glucosamine + a (3R)-hydroxyacyl-[ACP] = a UDP-2-N,3-O-bis[(3R)-3-hydroxyacyl]-alpha-D-glucosamine + holo-[ACP] + H(+) [RHEA:53836]
Member: lipid-A-disaccharide synthase (EC 2.4.1.182). Genes: lpxB (D1Z90_06835, A0A418YGU7)
  a lipid X + a UDP-2-N,3-O-bis[(3R)-3-hydroxyacyl]-alpha-D-glucosamine = a lipid A disaccharide + UDP + H(+) [RHEA:67828]

Pathway: LPS lipid A biosynthesis (bacterial outer membrane biogenesis) in Motilimonas pumila.
